Pyrimidine metabolism - Pseudoalteromonas translucida KMM 520
KEGG pathway ptn00240
Organism: Pseudoalteromonas translucida KMM 520 (Prokaryotes > Bacteria > other Gammaproteobacteria > Pseudoalteromonas)
Derived from the reference map by orthology, which does not show that the pathway is active here.
Class: Metabolism > Nucleotide metabolism

Pyrimidine ribonucleotide biosynthesis, UMP => UDP/UTP,CDP/CTP (module M00052, complete in this genome)
Step 1: UMP <=> UDP. ATP + UMP <=> ADP + UDP (R00158, EC 2.7.4.22). Catalysed by uridylate kinase: pyrH (PTRA_a2498).
Step 2: UDP <=> UTP. ATP + UDP <=> ADP + UTP (R00156, EC 2.7.4.6). Catalysed by nucleoside-diphosphate kinase: ndk (PTRA_b0155).
Step 3: UTP => CTP. ATP + UTP + Ammonia <=> ADP + Orthophosphate + CTP (R00571, EC 6.3.4.2). Catalysed by CTP synthase: pyrG (PTRA_a0840). Alternatively: ATP + UTP + L-Glutamine + H2O <=> ADP + Orthophosphate + CTP + L-Glutamate (R00573, EC 6.3.4.2). Catalysed by CTP synthase: pyrG.
Step 4: CTP <=> CDP. ATP + CDP <=> ADP + CTP (R00570, EC 2.7.4.6). Catalysed by nucleoside-diphosphate kinase: ndk.

Deoxyribonucleotide biosynthesis, ADP/GDP/CDP/UDP => dATP/dGTP/dCTP/dUTP (module M00053, complete in this genome)
Step 1: ADP => dADP. dADP + Thioredoxin disulfide + H2O <=> Thioredoxin + ADP (R02017, EC 1.17.4.1). Catalysed by ribonucleoside-diphosphate reductase alpha chain: nrdA (PTRA_a1788); ribonucleoside-diphosphate reductase beta chain: nrdB (PTRA_a1787).
Step 2: dADP => dATP. ATP + dADP <=> ADP + dATP (R01137, EC 2.7.4.6). Catalysed by nucleoside-diphosphate kinase: ndk.
Step 3: New starting compound: GDP => dGDP. dGDP + Thioredoxin disulfide + H2O <=> GDP + Thioredoxin (R02019, EC 1.17.4.1). Catalysed by ribonucleoside-diphosphate reductase alpha chain: nrdA; ribonucleoside-diphosphate reductase beta chain: nrdB.
Step 4: dGDP => dGTP. ATP + dGDP <=> ADP + dGTP (R01857, EC 2.7.4.6). Catalysed by nucleoside-diphosphate kinase: ndk.
Step 5: New starting compound: CDP => dCDP. dCDP + Thioredoxin disulfide + H2O <=> Thioredoxin + CDP (R02024, EC 1.17.4.1). Catalysed by ribonucleoside-diphosphate reductase alpha chain: nrdA; ribonucleoside-diphosphate reductase beta chain: nrdB.
Step 6: dCDP <=> dCTP. ATP + dCDP <=> ADP + dCTP (R02326, EC 2.7.4.6). Catalysed by nucleoside-diphosphate kinase: ndk.
Step 7: New starting compound: UDP => dUDP. dUDP + Thioredoxin disulfide + H2O <=> Thioredoxin + UDP (R02018, EC 1.17.4.1). Catalysed by ribonucleoside-diphosphate reductase alpha chain: nrdA; ribonucleoside-diphosphate reductase beta chain: nrdB.
Step 8: dUDP <=> dUTP. ATP + dUDP <=> ADP + dUTP (R02331, EC 2.7.4.6). Catalysed by nucleoside-diphosphate kinase: ndk.

De novo pyrimidine biosynthesis, glutamine (+ PRPP) => UMP (module M00051, partly present)
Step 1: L-Glutamine => Carbamoyl phosphate. 2 ATP + L-Glutamine + HCO3- + H2O <=> 2 ADP + Orthophosphate + L-Glutamate + Carbamoyl phosphate (R00575, EC 6.3.5.5). Catalysed by carbamoyl-phosphate synthase large subunit: carB (PTRA_a1510); carbamoyl-phosphate synthase small subunit: carA (PTRA_a1509).
Step 2: Carbamoyl phosphate => N-Carbamoyl-L-aspartate. Carbamoyl phosphate + L-Aspartate <=> Orthophosphate + N-Carbamoyl-L-aspartate (R01397, EC 2.1.3.2). Catalysed by aspartate carbamoyltransferase catalytic subunit: pyrB (PTRA_a2731).
Step 3: N-Carbamoyl-L-aspartate <=> (S)-Dihydroorotate. (S)-Dihydroorotate + H2O <=> N-Carbamoyl-L-aspartate (R01993, EC 3.5.2.3). Catalysed by dihydroorotase: pyrC (PTRA_a1384).
Step 4: (S)-Dihydroorotate <=> Orotate. (S)-Dihydroorotate + Quinone <=> Orotate + Hydroquinone (R01868, EC 1.3.5.2). Catalysed by dihydroorotate dehydrogenase: pyrD (PTRA_a2067).
Step 5: Orotate + 5-Phospho-alpha-D-ribose 1-diphosphate <=> Orotidine 5'-phosphate. Orotidine 5'-phosphate + Diphosphate <=> Orotate + 5-Phospho-alpha-D-ribose 1-diphosphate (R01870, EC 2.4.2.10). Catalysed by orotate phosphoribosyltransferase: pyrE (PTRA_a3330).
Step 6: Orotidine 5'-phosphate => UMP. Orotidine 5'-phosphate <=> UMP + CO2 (R00965, EC 4.1.1.23). Catalysed by orotidine-5'-phosphate decarboxylase: pyrF (PTRA_a1799).

Pyrimidine deoxyribonucleotide biosynthesis, UDP => dTTP (module M00938, partly present)
Step 1: UDP => dUDP. Reaction R02018 (nrdA, nrdB), as in step 7 of module M00053.
Step 2: dUDP <=> dUTP. Reaction R02331 (ndk), as in step 8 of module M00053.
Step 3: dUTP => dUMP. Reaction R02100. No gene is listed for this step.
Step 4: dUMP => dTMP. dUMP + 5,10-Methylenetetrahydrofolate <=> Dihydrofolate + dTMP (R02101, EC 2.1.1.45). Catalysed by thymidylate synthase: thyA (PTRA_a0848).
Step 5: dTMP => dTDP. ATP + dTMP <=> ADP + dTDP (R02094, EC 2.7.4.9). Catalysed by dTMP kinase: tmk (PTRA_a2233).
Step 6: dTDP <=> dTTP. ATP + dTDP <=> ADP + dTTP (R02093, EC 2.7.4.6). Catalysed by nucleoside-diphosphate kinase: ndk.

Further reactions
Uracil => UMP. UMP + Diphosphate <=> Uracil + 5-Phospho-alpha-D-ribose 1-diphosphate (R00966, EC 2.4.2.9). Catalysed by uracil phosphoribosyltransferase: upp (PTRA_b0561).
UMP => Uridine. UMP + H2O <=> Uridine + Orthophosphate (R00963, EC 3.1.3.5, 3.1.3.-). Catalysed by 5'/3'-nucleotidase: surE (PTRA_a0772); pyrimidine 5'-nucleotidase: PTRA_a3009; 5'-nucleotidase / UDP-sugar diphosphatase: PTRA_a2622, ushA (PTRA_b0511).
Uridine => UMP. ATP + Uridine <=> ADP + UMP (R00964, EC 2.7.1.48). Catalysed by uridine kinase: udk (PTRA_b0084).
UMP => Uracil. UMP + H2O <=> Uracil + D-Ribose 5-phosphate (R12955, EC 3.2.2.10). Catalysed by pyrimidine/purine-5'-nucleotide nucleosidase: PTRA_b0673.
Uridine => UMP. UTP + Uridine <=> UDP + UMP (R00967). Catalysed by uridine kinase: udk.
Uridine => UMP. GTP + Uridine <=> GDP + UMP (R00968, EC 2.7.1.48). Catalysed by uridine kinase: udk.
Uridine => UMP. ITP + Uridine <=> IDP + UMP (R00970). Catalysed by uridine kinase: udk.
Uridine <=> Uracil. Uridine + Orthophosphate <=> Uracil + alpha-D-Ribose 1-phosphate (R01876, EC 2.4.2.2, 2.4.2.3). Catalysed by uridine phosphorylase: udp (PTRA_b0461); purine/pyrimidine-nucleoside phosphorylase: PTRA_a0757.
Uridine => UMP. dGTP + Uridine <=> dGDP + UMP (R01880). Catalysed by uridine kinase: udk.
Uridine => UMP. dTTP + Uridine <=> dTDP + UMP (R02097). Catalysed by uridine kinase: udk.
Uridine => UMP. dCTP + Uridine <=> dCDP + UMP (R02327). Catalysed by uridine kinase: udk.
Uridine => UMP. dUTP + Uridine <=> dUDP + UMP (R02332). Catalysed by uridine kinase: udk.
dUMP => dUDP. ATP + dUMP <=> ADP + dUDP (R02098, EC 2.7.4.9). Catalysed by dTMP kinase: tmk.
dUMP => Deoxyuridine. dUMP + H2O <=> Deoxyuridine + Orthophosphate (R02102, EC 3.1.3.5, 3.1.3.-). Catalysed by 5'/3'-nucleotidase: surE; pyrimidine 5'-nucleotidase: PTRA_a3009; 5'-nucleotidase / UDP-sugar diphosphatase: PTRA_a2622, ushA.
Deoxyuridine => dUMP. ATP + Deoxyuridine <=> ADP + dUMP (R02099, EC 2.7.1.21). Catalysed by thymidine kinase: tdk (PTRA_b0437).
Deoxyuridine <=> Uracil. Deoxyuridine + Orthophosphate <=> Uracil + 2-Deoxy-D-ribose 1-phosphate (R02484, EC 2.4.2.3). Catalysed by uridine phosphorylase: udp.
dTMP => Thymidine. dTMP + H2O <=> Thymidine + Orthophosphate (R01569, EC 3.1.3.5, 3.1.3.-). Catalysed by 5'/3'-nucleotidase: surE; pyrimidine 5'-nucleotidase: PTRA_a3009; 5'-nucleotidase / UDP-sugar diphosphatase: PTRA_a2622, ushA.
Thymidine => dTMP. ATP + Thymidine <=> ADP + dTMP (R01567, EC 2.7.1.21). Catalysed by thymidine kinase: tdk.
dTMP => Thymine. dTMP + H2O <=> Thymine + 2-Deoxy-D-ribose 1-phosphate (R12956, EC 3.2.2.10). Catalysed by pyrimidine/purine-5'-nucleotide nucleosidase: PTRA_b0673.
Thymidine <=> Thymine + 2-Deoxy-D-ribose 1-phosphate. Thymidine + Orthophosphate <=> Thymine + 2-Deoxy-D-ribose 1-phosphate (R01570, EC 2.4.2.2). Catalysed by purine/pyrimidine-nucleoside phosphorylase: PTRA_a0757.
dTTP => dTMP. dTTP + H2O <=> dTMP + Diphosphate (R11323, EC 3.6.1.9, 3.6.1.-). Catalysed by nucleoside triphosphate diphosphatase: mazG (PTRA_a0839); nucleoside triphosphate pyrophosphatase: maf (PTRA_a3213).
UTP => UMP. UTP + H2O <=> UMP + Diphosphate (R00662, EC 3.6.1.9, 3.6.1.-). Catalysed by nucleoside triphosphate diphosphatase: mazG; nucleoside triphosphate pyrophosphatase: maf; UTP pyrophosphatase: PTRA_a2373.
CTP => CMP. CTP + H2O <=> CMP + Diphosphate (R00515, EC 3.6.1.9, 3.6.1.-). Catalysed by nucleoside triphosphate diphosphatase: mazG; nucleoside triphosphate pyrophosphatase: maf.
CMP => Cytosine. CMP + H2O <=> Cytosine + D-Ribose 5-phosphate (R00510, EC 3.2.2.10). Catalysed by pyrimidine/purine-5'-nucleotide nucleosidase: PTRA_b0673.
Cytosine <=> Cytidine. Cytidine + Orthophosphate <=> Cytosine + alpha-D-Ribose 1-phosphate (R02296, EC 2.4.2.2). Catalysed by purine/pyrimidine-nucleoside phosphorylase: PTRA_a0757.
Cytidine => CMP. ATP + Cytidine <=> ADP + CMP (R00513, EC 2.7.1.48). Catalysed by uridine kinase: udk.
CMP => Cytidine. CMP + H2O <=> Cytidine + Orthophosphate (R00511, EC 3.1.3.5, 3.1.3.-). Catalysed by 5'/3'-nucleotidase: surE; pyrimidine 5'-nucleotidase: PTRA_a3009; 5'-nucleotidase / UDP-sugar diphosphatase: PTRA_a2622, ushA.
Cytidine => CMP. UTP + Cytidine <=> UDP + CMP (R00516). Catalysed by uridine kinase: udk.
CMP <=> CDP. ATP + CMP <=> ADP + CDP (R00512, EC 2.7.4.25). Catalysed by CMP/dCMP kinase: cmk (PTRA_a1794).
dCMP => Deoxycytidine. dCMP + H2O <=> Deoxycytidine + Orthophosphate (R01664, EC 3.1.3.5, 3.1.3.-). Catalysed by 5'/3'-nucleotidase: surE; pyrimidine 5'-nucleotidase: PTRA_a3009; 5'-nucleotidase / UDP-sugar diphosphatase: PTRA_a2622, ushA.
dCMP <=> dCDP. ATP + dCMP <=> ADP + dCDP (R01665, EC 2.7.4.25). Catalysed by CMP/dCMP kinase: cmk.
2'-Deoxy-5-hydroxymethylcytidine-5'-diphosphate => 2'-Deoxy-5-hydroxymethylcytidine-5'-triphosphate. 2'-Deoxy-5-hydroxymethylcytidine-5'-diphosphate + ATP <=> 2'-Deoxy-5-hydroxymethylcytidine-5'-triphosphate + ADP (R00139, EC 2.7.4.6). Catalysed by nucleoside-diphosphate kinase: ndk.
Deoxycytidine => Deoxyuridine. Deoxycytidine + H2O <=> Deoxyuridine + Ammonia (R02485, EC 3.5.4.5). Catalysed by cytidine deaminase: cdd (PTRA_b0460).
dCTP => dUTP. dCTP + H2O <=> dUTP + Ammonia (R02325, EC 3.5.4.13). Catalysed by dCTP deaminase: dcd (PTRA_a1667).
Cytidine => CMP. GTP + Cytidine <=> GDP + CMP (R00517, EC 2.7.1.48). Catalysed by uridine kinase: udk.
Cytidine => CMP. dATP + Cytidine <=> dADP + CMP (R01548). Catalysed by uridine kinase: udk.
Cytidine => Uridine. Cytidine + H2O <=> Uridine + Ammonia (R01878, EC 3.5.4.5). Catalysed by cytidine deaminase: cdd.
Cytidine => CMP. dGTP + Cytidine <=> dGDP + CMP (R02091). Catalysed by uridine kinase: udk.
Cytidine => CMP. dCTP + Cytidine <=> dCDP + CMP (R02371). Catalysed by uridine kinase: udk.
Cytidine => CMP. dUTP + Cytidine <=> dUDP + CMP (R02372). Catalysed by uridine kinase: udk.
3'-UMP => Uridine. 3'-UMP + H2O <=> Uridine + Orthophosphate (R01877, EC 3.1.3.6). Catalysed by 5'/3'-nucleotidase: surE.
3'-CMP => Cytidine. 3'-CMP + H2O <=> Cytidine + Orthophosphate (R02370, EC 3.1.3.6). Catalysed by 5'/3'-nucleotidase: surE.

Compounds on the reference map, across all species
UDP; DNA; RNA; CMP; CTP; L-Glutamine; UTP; Urea; beta-Alanine; UMP; Uracil; CDP; 5-Phospho-alpha-D-ribose 1-diphosphate; Carbamoyl phosphate; Thymine; Thymidine; 3-Oxopropanoate; dCMP; Orotate; Uridine; (S)-Dihydroorotate; dTDP; dTMP; dUMP; Cytosine; Malonate; 5,6-Dihydrouracil; N-Carbamoyl-L-aspartate; dCTP; dTTP; dUTP; Cytidine; Deoxyuridine; 2-Deoxy-D-ribose 1-phosphate; dCDP; Barbiturate; Deoxycytidine; 3',5'-Cyclic CMP; 3-Hydroxypropanoate; Orotidine 5'-phosphate; Pseudouridine 5'-phosphate; (R)-3-Amino-2-methylpropanoate; dUDP; 3'-UMP; Carbamate; Pseudouridine; Methylmalonate; 2',3'-Cyclic CMP; 2',3'-Cyclic UMP; 5-Methylcytosine; 3-Ureidopropionate; 5-Hydroxymethyldeoxycytidylate; 5-Methylbarbiturate; 3'-CMP; P1,P4-Bis(5'-uridyl) tetraphosphate; 2'-Deoxy-5-hydroxymethylcytidine-5'-diphosphate; 2'-Deoxy-5-hydroxymethylcytidine-5'-triphosphate; 3-Oxo-3-ureidopropanoate; (Z)-3-Ureidoacrylate peracid; (Z)-3-Peroxyaminoacrylate; Aminoacrylate; Ureidoacrylate; 3-Oxo-3-ureidoisobutyrate; (R)-5,6-Dihydrothymine; (R)-3-Ureidoisobutyrate; 3',5'-Cyclic UMP

Modules complete in this genome
Pyrimidine ribonucleotide biosynthesis, UMP => UDP/UTP,CDP/CTP (M00052)
Deoxyribonucleotide biosynthesis, ADP/GDP/CDP/UDP => dATP/dGTP/dCTP/dUTP (M00053)

Related pathways
Pentose phosphate pathway; Arginine biosynthesis; Alanine, aspartate and glutamate metabolism; Valine, leucine and isoleucine degradation; beta-Alanine metabolism
